# RNA degradation - Thiomicrolovo immobilis
KEGG pathway timm03018
Organism: Thiomicrolovo immobilis (Prokaryotes > Bacteria > Campylobacterota > Thiomicrolovo)
The steps and any description are KEGG's general ones. This genome's genes are matched to them by orthology.
Only part of this genome's gene assignments is listed here.
Class: Genetic Information Processing > Folding, sorting and degradation

Genes
* eno (WCX72_00865): enolase 1/2/3 [K01689; EC 4.2.1.11]
* rho (WCX72_02625): transcription termination factor Rho [K03628]
* recQ (WCX72_00115): ATP-dependent DNA helicase RecQ [K03654; EC 5.6.2.4]
* dnaK (WCX72_08560): molecular chaperone DnaK [K04043]
* groL (WCX72_09740): chaperonin GroEL [K04077; EC 5.6.1.7]
* rny (WCX72_03720): ribonucrease Y [K18682; EC 3.1.-.-]
* ppk2 (WCX72_05790): polyphosphate kinase [K22468; EC 2.7.4.34]
* ppk2 (WCX72_07060): polyphosphate kinase [K22468; EC 2.7.4.34]
